Protein export - Thermocaproicibacter melissae
KEGG pathway tmel03060
Organism: Thermocaproicibacter melissae (Prokaryotes > Bacteria > Clostridia > Thermocaproicibacter)
Derived from the reference map by orthology, which does not show that the pathway is active here.
Class: Genetic Information Processing > Folding, sorting and degradation

[Genes]
  secY (NOG13_00455): preprotein translocase subunit SecY [K03076]
  secE (NOG13_06170): preprotein translocase subunit SecE [K03073]
  secG (NOG13_04075): preprotein translocase subunit SecG [K03075]
  NOG13_08525: SecD/SecF family protein translocase subunit [K03072]
  secF (NOG13_08520): protein translocase subunit SecF [K03074]
  yajC (NOG13_03635): preprotein translocase subunit YajC [K03210]
  secA (NOG13_07955): preprotein translocase subunit SecA [K03070; EC 7.4.2.8]
  ffh (NOG13_02310): signal recognition particle protein [K03106; EC 3.6.5.4]
  ffs (NOG13_08955): signal recognition particle sRNA small type [K01983]
  ftsY (NOG13_03990): signal recognition particle-docking protein FtsY [K03110]
  arsA (NOG13_09265): arsenical pump-driving ATPase [K01551; EC 7.3.2.7, 7.3.-.-]
  lepB (NOG13_02810): signal peptidase I [K03100; EC 3.4.21.89]
  lepB (NOG13_04740): signal peptidase I [K03100; EC 3.4.21.89]
  lspA (NOG13_04560): signal peptidase II [K03101; EC 3.4.23.36]
